Organism: Shewanella aestuarii. Proteins placed by automatic annotation (unreviewed entries).

Sub-pathway: D-alanine from L-alanine
Step 1 of 1: alanine racemase (EC 5.1.1.1). Genes: alr (HBH39_15275, A0A6G9QNP7)
  L-alanine = D-alanine [RHEA:20249]

Pathway: D-alanine biosynthesis (amino-acid biosynthesis) in Shewanella aestuarii.
